# Citrate cycle (TCA cycle) - Rodentibacter pneumotropicus
KEGG pathway rpne00020
Organism: Rodentibacter pneumotropicus (Prokaryotes > Bacteria > other Gammaproteobacteria > Rodentibacter)
Derived from the reference map by orthology, which does not show that the pathway is active here.
Class: Metabolism > Carbohydrate metabolism

Pyruvate oxidation, pyruvate => acetyl-CoA (module M00307, complete in this genome)
1) Pyruvate + Thiamin diphosphate => 2-(alpha-Hydroxyethyl)thiamine diphosphate. Pyruvate + Thiamin diphosphate <=> 2-(alpha-Hydroxyethyl)thiamine diphosphate + CO2 (R00014, EC 1.2.4.1). Catalysed by pyruvate dehydrogenase E1 component: aceE_1 (NCTC8284_02776).
2) 2-(alpha-Hydroxyethyl)thiamine diphosphate + Enzyme N6-(lipoyl)lysine <=> [Dihydrolipoyllysine-residue acetyltransferase] S-acetyldihydrolipoyllysine + Thiamin diphosphate (R03270, EC 1.2.4.1). Catalysed by pyruvate dehydrogenase E1 component: aceE_1.
3) [Dihydrolipoyllysine-residue acetyltransferase] S-acetyldihydrolipoyllysine <=> Acetyl-CoA + Enzyme N6-(dihydrolipoyl)lysine. Acetyl-CoA + Enzyme N6-(dihydrolipoyl)lysine <=> CoA + [Dihydrolipoyllysine-residue acetyltransferase] S-acetyldihydrolipoyllysine (R02569, EC 2.3.1.12). Catalysed by pyruvate dehydrogenase E2 component (dihydrolipoyllysine-residue acetyltransferase): aceF (NCTC8284_02775).
Alternative to steps 1-3: Pyruvate => Acetyl-CoA. Pyruvate + CoA + NAD+ <=> Acetyl-CoA + CO2 + NADH + H+ (R00209, EC 1.2.1.104). Catalysed by pyruvate dehydrogenase E1 component: aceE_1; dihydrolipoyl dehydrogenase: lpd (NCTC8284_02774); pyruvate dehydrogenase E2 component (dihydrolipoyllysine-residue acetyltransferase): aceF.
4) Enzyme N6-(dihydrolipoyl)lysine <=> Enzyme N6-(lipoyl)lysine. Enzyme N6-(dihydrolipoyl)lysine + NAD+ <=> Enzyme N6-(lipoyl)lysine + NADH + H+ (R07618, EC 1.8.1.4). Catalysed by dihydrolipoyl dehydrogenase: lpd.

Citrate cycle, second carbon oxidation, 2-oxoglutarate => oxaloacetate (module M00011, partly present)
1) 2-Oxoglutarate + Enzyme N6-(lipoyl)lysine => [Dihydrolipoyllysine-residue succinyltransferase] S-succinyldihydrolipoyllysine. Reaction R00621 then R03316 or R01700. No gene is listed for this step.
2) [Dihydrolipoyllysine-residue succinyltransferase] S-succinyldihydrolipoyllysine <=> Succinyl-CoA + Enzyme N6-(dihydrolipoyl)lysine. Succinyl-CoA + Enzyme N6-(dihydrolipoyl)lysine <=> CoA + [Dihydrolipoyllysine-residue succinyltransferase] S-succinyldihydrolipoyllysine (R02570, EC 2.3.1.61). Catalysed by 2-oxoglutarate dehydrogenase E2 component (dihydrolipoamide succinyltransferase): sucB_2 (NCTC8284_02024).
3) Enzyme N6-(dihydrolipoyl)lysine <=> Enzyme N6-(lipoyl)lysine. Reaction R07618 (lpd), as in step 4 of module M00307.
4) Succinyl-CoA <=> Succinate. ATP + Succinate + CoA <=> ADP + Orthophosphate + Succinyl-CoA (R00405, EC 6.2.1.5). Catalysed by succinyl-CoA synthetase alpha subunit: sucD (NCTC8284_02027); succinyl-CoA synthetase beta subunit: sucC_1 (NCTC8284_02025), sucC_2 (NCTC8284_02026).
5) Succinate <=> Fumarate. Quinone + Succinate <=> Hydroquinone + Fumarate (R02164, EC 1.3.5.1). Catalysed by succinate dehydrogenase flavoprotein subunit: frdA (NCTC8284_01185); succinate dehydrogenase iron-sulfur subunit: frdB_1 (NCTC8284_01183); succinate dehydrogenase subunit C: frdC (NCTC8284_01182); succinate dehydrogenase subunit D: frdD (NCTC8284_01181).
6) Fumarate <=> (S)-Malate. (S)-Malate <=> Fumarate + H2O (R01082, EC 4.2.1.2). Catalysed by fumarate hydratase, class II: fumC_4 (NCTC8284_02867).
7) (S)-Malate <=> Oxaloacetate. (S)-Malate + NAD+ <=> Oxaloacetate + NADH + H+ (R00342, EC 1.1.1.37). Catalysed by malate dehydrogenase: mdh (NCTC8284_02017).

Further reactions
Oxaloacetate => Phosphoenolpyruvate. ATP + Oxaloacetate <=> ADP + Phosphoenolpyruvate + CO2 (R00341, EC 4.1.1.49). Catalysed by phosphoenolpyruvate carboxykinase (ATP): pckA (NCTC8284_03890).

Modules complete in this genome
Gluconeogenesis, oxaloacetate => fructose-6P (M00003)
Pyruvate oxidation, pyruvate => acetyl-CoA (M00307)
